AGORA2 Lactobacillus gasseri ERR2221406: Respiration
Organism: Lactobacillus gasseri ERR2221406
7 reactions and 10 genes.
Reactions are grouped by the subsystem they have in other AGORA2 strains.

- ADP [cytoplasm] + 4 H+ [extracellular] + phosphate [cytoplasm] -> ATP [cytoplasm] + H2O [cytoplasm] + 3 H+ [cytoplasm]. ATP synthase (four protons for one ATP) (EC 3.6.3.14), encoded by unknown gene and ERR2221406.contigs.RAST.CDS.1756 and ERR2221406.contigs.RAST.CDS.1755 and unknown gene and ERR2221406.contigs.RAST.CDS.1757 and ERR2221406.contigs.RAST.CDS.1759 and unknown gene and ERR2221406.contigs.RAST.CDS.1758 and unknown gene. MetaNetX MNXR81785.
- 2 H+ [cytoplasm] + 0.5 O2 [cytoplasm] + Ubiquinol-8 [cytoplasm] -> H2O [cytoplasm] + 2 H+ [extracellular] + Ubiquinone-8 [cytoplasm]. cytochrome oxidase bd (ubiquinol-8: 2 protons) (EC 1.10.3.14), encoded by (ERR2221406.contigs.RAST.CDS.965 and ERR2221406.contigs.RAST.CDS.966) or (unknown gene and ERR2221406.contigs.RAST.CDS.963 and unknown gene and ERR2221406.contigs.RAST.CDS.964 and unknown genes. MetaNetX MNXR55178.
- Hydrogen [cytoplasm] + 2 H+ [cytoplasm] + Ubiquinone-8 [cytoplasm] -> 2 H+ [extracellular] + Ubiquinol-8 [cytoplasm]. hydrogenase (ubiquinone-8: 2 protons) (EC 1.12.99.6), encoded by unknown genes and ERR2221406.contigs.RAST.CDS.966. MetaNetX MNXR69266.
- H+ + NADH + Ubiquinone-8 -> NAD+ + Ubiquinol-8 in the cytoplasm. NADH dehydrogenase (ubiquinone-8 ) (EC 1.6.5.3), encoded by ERR2221406.contigs.RAST.CDS.1392. MetaNetX MNXR83430.
- 2-Demethylmenaquinone 8 + H+ + NADH -> 2-Demethylmenaquinol 8 + NAD+ in the cytoplasm. NADH dehydrogenase (demethylmenaquinone-8 & 0 protons) (EC 1.6.5.3), encoded by ERR2221406.contigs.RAST.CDS.1392. MetaNetX MNXR26765.
- 2 H+ [cytoplasm] + Menaquinol 8 [cytoplasm] + 0.5 O2 [cytoplasm] -> H2O [cytoplasm] + 2 H+ [extracellular] + Menaquinone 8 [cytoplasm]. cytochrome oxidase bd (menaquinol-8: 2 protons) (EC 1.10.3.12), encoded by ERR2221406.contigs.RAST.CDS.966 or ERR2221406.contigs.RAST.CDS.965. MetaNetX MNXR68616.
- H+ + Menaquinone 8 + NADH -> Menaquinol 8 + NAD+ in the cytoplasm. NADH dehydrogenase (menaquinone-8 & 0 protons) (EC 1.6.5.3), encoded by ERR2221406.contigs.RAST.CDS.1392. MetaNetX MNXR83428.